Succinyl-CoA degradation in Phascolarctos cinereus

Class: Ketone metabolism. Proteins placed by automatic annotation (unreviewed entries).

Sub-pathway: acetoacetyl-CoA from succinyl-CoA
Step 1 of 1: 3-oxoacid CoA-transferase (EC 2.8.3.5). Genes: OXCT1 (A0A6P5L8W3)
  a 3-oxo acid + succinyl-CoA = a 3-oxoacyl-CoA + succinate [RHEA:24564]
Step 1 of 1: 3-oxoacid CoA-transferase (EC 2.8.3.5). Genes: OXCT1 (A0A6P5L175)
  a 3-oxo acid + succinyl-CoA = a 3-oxoacyl-CoA + succinate [RHEA:24564]
  acetoacetate + succinyl-CoA = acetoacetyl-CoA + succinate [RHEA:25480]
